# Nucleotide excision repair - Planctomyces sp. SH-PL62
KEGG pathway plh03420
Organism: Planctomyces sp. SH-PL62 (Prokaryotes > Bacteria > Planctomycetota > Planctomyces)
Projected from a reference pathway through KEGG orthologs, so not all of it need apply to this organism.
Class: Genetic Information Processing > Replication and repair

Nucleotide excision repair (NER) is a mechanism to recognize and repair bulky DNA damage caused by compounds, environmental carcinogens, and exposure to UV-light. In humans hereditary defects in the NER pathway are linked to at least three diseases: xeroderma pigmentosum (XP), Cockayne syndrome (CS), and trichothiodystrophy (TTD). The repair of damaged DNA involves at least 30 polypeptides within two different sub-pathways of NER known as transcription-coupled repair (TCR-NER) and global genome repair (GGR-NER). TCR refers to the expedited repair of lesions located in the actively transcribed strand of genes by RNA polymerase II (RNAP II). In GGR-NER the first step of damage recognition involves XPC-hHR23B complex together with XPE complex (in prokaryotes, uvrAB complex). The following steps of GGR-NER and TCR-NER are similar.

## Genes
mfd (VT85_04940): Transcription-repair-coupling factor [K03723; EC 5.6.2.4]
uvrA_1 (VT85_07930): UvrABC system protein A [K03701]
uvrA_2 (VT85_08955): UvrABC system protein A [K03701]
uvrA_3 (VT85_22040): UvrABC system protein A [K03701]
uvrB (VT85_24525): UvrABC system protein B [K03702]
uvrC (VT85_16075): UvrABC system protein C [K03703]
pcrA_1 (VT85_14190): ATP-dependent DNA helicase PcrA [K03657; EC 5.6.2.4]
pcrA_2 (VT85_20125): ATP-dependent DNA helicase PcrA [K03657; EC 5.6.2.4]
polA_1 (VT85_17900): DNA polymerase I [K02335; EC 2.7.7.7]
ligA (VT85_07575): DNA ligase [K01972; EC 6.5.1.2]
VT85_19770: Type III restriction enzyme, res subunit [K10843; EC 5.6.2.4]
